Glycine, serine, alanine, and threonine metabolism in Thermomonas hydrothermalis DSM 14834
Subsystem of EMBL GEMs Thermomonas hydrothermalis DSM 14834, a genome-scale metabolic model of Thermomonas hydrothermalis DSM 14834. It holds 3 reactions and 3 genes.
The model file names no subsystems; reactions are grouped by the subsystem or pathway that their identifiers have in BiGG, VMH, KEGG or MetaCyc, so a group may be only a fragment of its pathway.

reaction | equation | compartment | EC | gene rule | PMID
Glycine C acetyltransferase  irreversible | L-2-Amino-3-oxobutanoate + Coenzyme A → Acetyl-CoA + Glycine | cytosol | 2.3.1.37 | WP_072755328.1 | -
L-allo-Threonine Aldolase | L-Allo-threonine → Acetaldehyde + Glycine | cytosol | 4.1.2.5 | WP_072754761.1 or WP_072756505.1 | -
Threonine aldolase | L-Threonine → Acetaldehyde + Glycine | cytosol | 4.1.2.5 | WP_072754761.1 or WP_072756505.1 | -

Genes: WP_072755328.1, WP_072754761.1, WP_072756505.1